5-phospho-alpha-D-ribose 1-diphosphate biosynthesis in Paracoccus zhejiangensis

Class: Metabolic intermediate biosynthesis. Proteins placed by automatic annotation (unreviewed entries).

Sub-pathway: 5-phospho-alpha-D-ribose 1-diphosphate from D-ribose 5-phosphate (route I)
Step 1 of 1: ribose-phosphate diphosphokinase (EC 2.7.6.1). Genes: prs (CX676_03875, A0A2H5EVS4)
  D-ribose 5-phosphate + ATP = 5-phospho-alpha-D-ribose 1-diphosphate + AMP + H(+) [RHEA:15609]

Not placed at a step:
Member: phosphopentomutase (EC 5.4.2.7). Genes: deoB (CX676_06210, A0A2H5EWX3)
  2-deoxy-alpha-D-ribose 1-phosphate = 2-deoxy-D-ribose 5-phosphate [RHEA:27658]
  alpha-D-ribose 1-phosphate = D-ribose 5-phosphate [RHEA:18793]
